A KEGG organism pathway
Organism: Thrips palmi (melon thrips) (Eukaryotes > Animals > Insects > other Insecta)
The steps and any description are KEGG's general ones. This genome's genes are matched to them by orthology.

Reactions
- (Glc)3 (GlcNAc)2 (Man)9 (PP-Dol)1 + Protein asparagine => Dolichyl diphosphate + (Glc)3 (GlcNAc)2 (Man)9 (Asn)1. Protein asparagine + G00008 <=> Dolichyl diphosphate + G00009 (R05976, EC 2.4.99.18). Catalysed by dolichyl-diphosphooligosaccharide---protein glycosyltransferase subunit 4: 117643090; dolichyl-diphosphooligosaccharide---protein glycosyltransferase: Stt3A (117643613), Stt3B (117651062); dolichyl-diphosphooligosaccharide---protein glycosyltransferase subunit 1 (ribophorin I): 117653188; dolichyl-diphosphooligosaccharide---protein glycosyltransferase subunit 2 (ribophorin II): OstDelta (117652278); dolichyl-diphosphooligosaccharide---protein glycosyltransferase subunit DAD1/OST2: Dad1 (117648031); dolichyl-diphosphooligosaccharide---protein glycosyltransferase subunit DDOST/WBP1: Ost48 (117645961); dolichyl-diphosphooligosaccharide---protein glycosyltransferase subunit MAGT1/TUSC3: Ostgamma (117647952); oligosaccharyltransferase complex subunit OSTC: 117642715; transmembrane protein 258: kud (117653007); dolichyl-diphosphooligosaccharide--protein glycosyltransferase subunit KCP2: 117646939.
- (GlcNAc)2 (Man)9 (Asn)1 => (GlcNAc)2 (Man)8 (Asn)1. H2O + G00011 <=> D-Mannose + G10694 (R06722, EC 3.2.1.209). Catalysed by endoplasmic reticulum Man9GlcNAc2 1,2-alpha-mannosidase: alpha-Man-Ib (117653390).
- (GlcNAc)2 (Man)8 (Asn)1 => (GlcNAc)2 (Man)5 (Asn)1. G10694 + 3 H2O <=> G00012 + 3 D-Mannose (R12479, EC 3.2.1.113). Catalysed by mannosyl-oligosaccharide alpha-1,2-mannosidase: alpha-Man-Ia (117646941).
- (GlcNAc)2 (Man)5 (Asn)1 => (GlcNAc)3 (Man)5 (Asn)1. UDP-N-acetyl-D-glucosamine + G00012 <=> UDP + G00013 (R05983, EC 2.4.1.101). Catalysed by alpha-1,3-mannosyl-glycoprotein beta-1,2-N-acetylglucosaminyltransferase: 117639097.
- (GlcNAc)3 (Man)5 (Asn)1 => (GlcNAc)3 (Man)3 (Asn)1. G00013 + 2 H2O <=> G00014 + 2 alpha-D-Mannose (R05984, EC 3.2.1.114). Catalysed by alpha-mannosidase II: alpha-Man-IIa (117650266).
- (GlcNAc)3 (Man)3 (Asn)1 => (GlcNAc)4 (Man)3 (Asn)1. UDP-N-acetyl-D-glucosamine + G00014 <=> UDP + G00015 (R05985, EC 2.4.1.143). Catalysed by alpha-1,6-mannosyl-glycoprotein beta-1,2-N-acetylglucosaminyltransferase: 117641824, 117644342.
- (GlcNAc)4 (Man)3 (Asn)1 => Core fucose. GDP-L-fucose + G00015 <=> GDP + Core fucose (R05988, EC 2.4.1.68). Catalysed by glycoprotein 6-alpha-L-fucosyltransferase: FucT6 (117644165).
- (GlcNAc)4 (Man)3 (Xyl)1 (Asn)1 => (GlcNAc)4 (LFuc)1 (Man)3 (Xyl)1 (Asn)1. GDP-L-fucose + G00179 <=> GDP + G13056 (R09318, EC 2.4.1.214). Catalysed by glycoprotein 3-alpha-L-fucosyltransferase: 117649851.
- (GlcNAc)3 (Man)3 (Asn)1 => (GlcNAc)3 (LFuc)1 (Man)3 (Asn)1. GDP-L-fucose + G00014 <=> GDP + G10770 (R09319, EC 2.4.1.68). Catalysed by glycoprotein 6-alpha-L-fucosyltransferase: FucT6.
- (Gal)1 (GlcNAc)3 (LFuc)1 (Man)3 (Asn)1 => (Gal)1 (GlcNAc)2 (LFuc)1 (Man)3 (Asn)1. G13057 + H2O <=> N-Acetyl-D-glucosamine + G13058 (R09323, EC 3.2.1.52). Catalysed by hexosaminidase: 117641104, 117646422, 117653945.
- (GlcNAc)3 (LFuc)1 (Man)3 (Asn)1 => (GlcNAc)3 (LFuc)2 (Man)3. GDP-L-fucose + G10770 <=> GDP + G05477 (R11318, EC 2.4.1.214). Catalysed by glycoprotein 3-alpha-L-fucosyltransferase: 117649851.
- UDP-N-acetyl-D-glucosamine + N-Acetyl-D-glucosaminyldiphosphodolichol <=> UDP + N,N'-Chitobiosyldiphosphodolichol (R05970, EC 2.4.1.141). Catalysed by beta-1,4-N-acetylglucosaminyltransferase: Alg14 (117644409).
- GDP-D-mannose + N,N'-Chitobiosyldiphosphodolichol <=> GDP + G00003 (R05972, EC 2.4.1.142). Catalysed by beta-1,4-mannosyltransferase: Alg1 (117653989).
- GDP-D-mannose + G00003 <=> GDP + G00004 (R05973, EC 2.4.1.132). Catalysed by alpha-1,3/alpha-1,6-mannosyltransferase: Alg2 (117652725).
- UDP-N-acetyl-D-glucosamine + G00015 <=> UDP + G00020 (R05987, EC 2.4.1.145). Catalysed by alpha-1,3-mannosylglycoprotein beta-1,4-N-acetylglucosaminyltransferase A/B: 117645899, Mgat4a (117653683).
- G00005 + GDP-D-mannose <=> G10526 + GDP (R06127, EC 2.4.1.131). Catalysed by alpha-1,2-mannosyltransferase: Alg11 (117649944).
- G10526 + GDP-D-mannose <=> G00006 + GDP (R06128, EC 2.4.1.131). Catalysed by alpha-1,2-mannosyltransferase: Alg11.
- GDP-D-mannose + G00004 <=> GDP + G00005 (R06238, EC 2.4.1.257). Catalysed by alpha-1,3/alpha-1,6-mannosyltransferase: Alg2.
- Dolichyl phosphate D-mannose + G00006 <=> Dolichyl phosphate + G10595 (R06258, EC 2.4.1.258). Catalysed by alpha-1,3-mannosyltransferase: Alg3 (117653890).
- Dolichyl phosphate D-mannose + G10597 <=> Dolichyl phosphate + G00007 (R06261, EC 2.4.1.261). Catalysed by alpha-1,2-mannosyltransferase: Alg9 (117644115).

Interactions and regulation (reference wiring, genes placed by orthology)
- Key: -> activation, -| inhibition, => induced expression, =| repressed expression, --- binding, -+- dissociation, ..> indirect effect, -/- lost interaction, ... state change.
- alpha-Man-Ib is linked to alpha-Man-Ia (relation type not given)
- alpha-Man-Ia is linked to 117639097 [MGAT1] (relation type not given)
- 117639097 [MGAT1] is linked to alpha-Man-IIa (relation type not given)
- alpha-Man-IIa is linked to 117641824 [MGAT2]/117644342 [MGAT2] (relation type not given)
- 117649851 [glycoprotein 3-alpha-L-fucosyltransferase] is linked to Hexo1 group (Hexo1, 117641338 [HEXA_B], 117641840 [HEXA_B], 117643024 [HEXA_B]) (relation type not given)

Other genes on the map
- Hexo1 (117639995): chitooligosaccharidolytic beta-N-acetylglucosaminidase [K12373; EC 3.2.1.52]
- 117641338: chitooligosaccharidolytic beta-N-acetylglucosaminidase-like [K12373; EC 3.2.1.52]
- 117641840: chitooligosaccharidolytic beta-N-acetylglucosaminidase-like isoform X1 [K12373; EC 3.2.1.52]
- 117643024: beta-hexosaminidase subunit alpha-like [K12373; EC 3.2.1.52]

Name of this pathway: Various types of N-glycan biosynthesis - Thrips palmi (melon thrips)
KEGG pathway tpal00513
Class: Metabolism > Glycan biosynthesis and metabolism

Modules complete in this genome
- N-glycosylation by oligosaccharyltransferase (M00072)
